Organism: Mus musculus (translated from human by orthology)
Evidence: text mining, prediction, high-throughput screens or automatic expansion of pathway diagrams; not curated as such by hand

Text-mined or predicted regulation:
- Prkcb (Protein kinase C beta type) acts on [this gene product] [NetworKIN; PMID 17570479]
- Esr1 (Estrogen receptor) induces transcription of [this gene product] [ExTRI; PMID 16945332]
- Ezh2 (Histone-lysine N-methyltransferase EZH2) induces transcription of [this gene product] [ExTRI; PMID 23893242]
- Transcription factors without a cited paper, each regulates transcription of [this gene product]: Cebpa, Ctcf, E2f4, Egr1, Ets1, Prdm14, Spi1 [PAZAR, DoRothEA confidence D]; Glyr1 [ReMap, DoRothEA confidence D]; Nrf1 [ENCODE-proximal]; Stat1, Tfap2c [HOCOMOCO, PAZAR, DoRothEA confidence C]

Target: Safb
Identifier: S4R1M2